Organism: Actinomadura decatromicini. Proteins placed by automatic annotation (unreviewed entries).

Member: beta-ketoacyl-[acyl-carrier-protein] synthase III (EC 2.3.1.180). Genes: fabH (FXF68_29050, A0A5D3FBB1)
  malonyl-[ACP] + acetyl-CoA + H(+) = 3-oxobutanoyl-[ACP] + CO2 + CoA [RHEA:12080]
Member: beta-ketoacyl-[acyl-carrier-protein] synthase I (EC 2.3.1.41); beta-ketoacyl-[acyl-carrier-protein] synthase II (EC 2.3.1.179). Genes: FXF68_29060 (A0A5D3FDP5)
  a fatty acyl-[ACP] + malonyl-[ACP] + H(+) = a 3-oxoacyl-[ACP] + holo-[ACP] + CO2 [RHEA:22836]
  (9Z)-hexadecenoyl-[ACP] + malonyl-[ACP] + H(+) = 3-oxo-(11Z)-octadecenoyl-[ACP] + holo-[ACP] + CO2 [RHEA:55040]
Other members. Genes: FXF68_35875 (A0A5D3F7I1), acpP (FXF68_29055, A0A5D3FE28)

Pathway: fatty acid biosynthesis (lipid metabolism) in Actinomadura decatromicini.
